Pathway: Streptomycin biosynthesis - Echinicola soli
KEGG pathway echi00521
Organism: Echinicola soli (Prokaryotes > Bacteria > Bacteroidota > Echinicola)
Derived from the reference map by orthology, which does not show that the pathway is active here.
Only part of this genome's gene assignments is listed here.
Class: Metabolism > Biosynthesis of other secondary metabolites

Streptomycin is an aminocyclitol-aminoglycoside antibiotic produced by Streptomyces griseus. Streptomycin consists of aminocyclitol (streptidine), 6-deoxyhexose (streptose), and N-methyl-L-glucosamine moieties, which are formed by independent biosynthetic pathways. All of the moieties are derived from D-glucose. The streptidine moiety is synthesized via myo-inositol, which is then oxidized at C-1 and transaminated to give scyllo-inosamine. After phosphorylation, the compound is transamidinated by arginine. The same procedure is repeated at the C-3 position. The streptose moiety is made from D-glucose via a dTDP-glucose pathway. The exact biosynthetic route for the N-methyl-L-glucosamine moiety is unknown, though the biosynthetic gene cluster have been proposed.

dTDP-L-Rha biosynthesis, Glc-1P => dTDP-L-Rha (module M00793, complete in this genome):
(1) D-Glucose 1-phosphate => dTDP-glucose. dTTP + D-Glucose 1-phosphate <=> Diphosphate + dTDP-glucose (R02328, EC 2.7.7.24). Catalysed by glucose-1-phosphate thymidylyltransferase: rfbA (FKX85_11150).
(2) dTDP-glucose => dTDP-4-oxo-6-deoxy-D-glucose. dTDP-glucose <=> dTDP-4-oxo-6-deoxy-D-glucose + H2O (R06513, EC 4.2.1.46). Catalysed by dTDP-glucose 4,6-dehydratase: rfbB (FKX85_11000).
(3) dTDP-4-oxo-6-deoxy-D-glucose <=> dTDP-4-dehydro-beta-L-rhamnose (R06514, EC 5.1.3.13). Catalysed by dTDP-4-dehydrorhamnose 3,5-epimerase: rfbC (FKX85_04570).
(4) dTDP-4-dehydro-beta-L-rhamnose => dTDP-L-rhamnose. dTDP-L-rhamnose + NADP+ <=> dTDP-4-dehydro-beta-L-rhamnose + NADPH + H+ (R02777, EC 1.1.1.133). Catalysed by dTDP-4-dehydrorhamnose reductase: FKX85_08465.

Further reactions:
- D-Glucose 1-phosphate <=> D-Glucose 6-phosphate (R08639, EC 5.4.2.2). Catalysed by phosphoglucomutase: FKX85_14095.
- 1D-myo-Inositol 3-phosphate => myo-Inositol. 1D-myo-Inositol 3-phosphate + H2O <=> myo-Inositol + Orthophosphate (R01187, EC 3.1.3.25). Catalysed by myo-inositol-1(or 4)-monophosphatase: FKX85_06350.
- D-Glucose => D-Glucose 6-phosphate. ATP + D-Glucose <=> ADP + D-Glucose 6-phosphate (R00299, EC 2.7.1.2). Catalysed by glucokinase: FKX85_16350, FKX85_17030, FKX85_18295.

Modules complete in this genome:
- dTDP-L-Rha biosynthesis, Glc-1P => dTDP-L-Rha (M00793)
